CTP biosynthesis via salvage pathway in Lynx canadensis

Class: Pyrimidine metabolism. Proteins placed by automatic annotation (unreviewed entries).

Sub-pathway: CTP from cytidine
Step 1 of 3: uridine/cytidine kinase (EC 2.7.1.48). Genes: UCKL1 (A0A667H315), UCK2 (A0A667HP21), UCK1 (A0A667I560)
  uridine + ATP = UMP + ADP + H(+) [RHEA:16825]
  cytidine + ATP = CMP + ADP + H(+) [RHEA:24674]
Step 1 of 3: uridine/cytidine kinase (EC 2.7.1.48). Genes: UCK2 (A0A667I5X9)
  cytidine + ATP = CMP + ADP + H(+) [RHEA:24674]
  uridine + ATP = UMP + ADP + H(+) [RHEA:16825]
